Novobiocin biosynthesis - Elizabethkingia miricola
KEGG pathway elb00401
Organism: Elizabethkingia miricola (Prokaryotes > Bacteria > Bacteroidota > Elizabethkingia)
The steps and any description are KEGG's general ones. This genome's genes are matched to them by orthology.
Class: Metabolism > Biosynthesis of other secondary metabolites

Reactions
  L-Tyrosine <=> 3-(4-Hydroxyphenyl)pyruvate. L-Tyrosine + 2-Oxoglutarate <=> 3-(4-Hydroxyphenyl)pyruvate + L-Glutamate (R00734, EC 2.6.1.1, 2.6.1.9). Catalysed by aspartate aminotransferase: aspC_1 (VO54_00088), VO54_00424, aspC_2 (VO54_01972); histidinol-phosphate aminotransferase: hisC (VO54_01197).
  Prephenate => 3-(4-Hydroxyphenyl)pyruvate. Prephenate + NAD+ <=> 3-(4-Hydroxyphenyl)pyruvate + CO2 + NADH + H+ (R01728, EC 1.3.1.12). Catalysed by prephenate dehydrogenase: VO54_03785.
